A KEGG organism pathway
Organism: Acetilactobacillus jinshanensis (Prokaryotes > Bacteria > Bacilli > Acetilactobacillus)
The steps and any description are KEGG's general ones. This genome's genes are matched to them by orthology.

Genes:
secY (ELX58_01410): preprotein translocase subunit SecY [K03076]
secE (ELX58_07010): preprotein translocase subunit SecE [K03073]
secG (ELX58_06745): preprotein translocase subunit SecG [K03075]
yajC (ELX58_06415): preprotein translocase subunit YajC [K03210]
yidC (ELX58_05860): membrane protein insertase YidC [K03217]
yidC (ELX58_07775): membrane protein insertase YidC [K03217]
secA (ELX58_06840): preprotein translocase subunit SecA [K03070; EC 7.4.2.8]
ELX58_05585: signal recognition particle protein [K03106; EC 3.6.5.4]
ffs (ELX58_06955): signal recognition particle sRNA small type [K01983]
ftsY (ELX58_05595): signal recognition particle-docking protein FtsY [K03110]
lepB (ELX58_07755): signal peptidase I [K03100; EC 3.4.21.89]
lspA (ELX58_05225): signal peptidase II [K03101; EC 3.4.23.36]

This pathway is Protein export - Acetilactobacillus jinshanensis.
KEGG pathway lji03060
Class: Genetic Information Processing > Folding, sorting and degradation

The protein export is the active transport of proteins from the cytoplasm to the exterior of the cell, or to the periplasmic compartment in Gram-negative bacteria. The sec dependent pathway is the general protein export system that transports newly synthesized proteins into or across the cell membrane. The translocation channel is formed from a conserved trimeric membrane protein complex, called the Sec61/SecY complex. The twin-arginine translocation (Tat) pathway is another protein transport system that transports folded proteins in bacteria, archaea, and chloroplasts. Many Tat systems comprise three functionally different membrane proteins, TatA, TatB, and TatC, but TatA and TatE seem to have overlapping functions, with TatA having by far the more important role.
